Guanine degradation in Pseudothauera rhizosphaerae

Class: Purine metabolism. Proteins placed by automatic annotation (unreviewed entries).

Sub-pathway: xanthine from guanine
Step 1 of 1: guanine deaminase (EC 3.5.4.3). Genes: guaD (E6O51_12060, A0A4V3WAX1)
  guanine + H2O + H(+) = xanthine + NH4(+) [RHEA:14665]
